EMBL GEMs Streptomyces fulvoviolaceus NRRL B 2870: Butanoate metabolism
Organism: Streptomyces fulvoviolaceus NRRL B 2870
3 reactions and 7 genes.
The model file names no subsystems; reactions are grouped by the subsystem or pathway that their identifiers have in BiGG, VMH, KEGG or MetaCyc, so a group may be only a fragment of its pathway.

1. 4-hydroxybutanoyl-CoA dehydratase
   4-Hydroxybutanoyl-CoA → H2O + Vinylacetyl-CoA  (cytosol)
   Genes: WP_030609612.1

2. R R  butanediol dehydrogenase, EC 1.1.1.4
   NAD+ + R R 2 3 Butanediol ⇌ H+ + NADH + R Acetoin  (cytosol)
   Genes: WP_030622010.1 or WP_043454087.1

3. HCO3 equilibration reaction, EC 4.2.1.1
   CO2 + H2O ⇌ H+ + Bicarbonate  (cytosol)
   Genes: WP_030605738.1 or WP_030616914.1 or WP_078655438.1 or WP_078655552.1 (can also be spontaneous)